A KEGG organism pathway
Organism: Neisseria weaveri (Prokaryotes > Bacteria > Betaproteobacteria > Neisseria)
Derived from the reference map by orthology, which does not show that the pathway is active here.

[Reactions]
- L-Selenocystathionine => Selenohomocysteine. L-Selenocystathionine + H2O <=> Selenohomocysteine + Ammonia + Pyruvate (R04941, EC 4.4.1.13). Catalysed by cysteine-S-conjugate beta-lyase: metC (SAMEA3174300_0103).
- Selenohomocysteine => L-Selenomethionine. Selenohomocysteine + 5-Methyltetrahydropteroyltri-L-glutamate <=> L-Selenomethionine + Tetrahydropteroyltri-L-glutamate (R09365, EC 2.1.1.14). Catalysed by 5-methyltetrahydropteroyltriglutamate--homocysteine methyltransferase: metE (SAMEA3174300_1738).
- L-Selenomethionine => Selenomethionyl-tRNA(Met). ATP + L-Selenomethionine + tRNA(Met) <=> AMP + Diphosphate + Selenomethionyl-tRNA(Met) (R04773, EC 6.1.1.10). Catalysed by methionyl-tRNA synthetase: metG (SAMEA3174300_1836).

This pathway is Selenocompound metabolism - Neisseria weaveri.
KEGG pathway nwe00450
Class: Metabolism > Metabolism of other amino acids
